Isopentenyl diphosphate biosynthesis via DXP pathway in Mycolicibacterium sphagni

Class: Isoprenoid biosynthesis. Proteins placed by automatic annotation (unreviewed entries).

Sub-pathway: isopentenyl diphosphate from 1-deoxy-D-xylulose 5-phosphate
Step 1 of 6: 1-deoxy-D-xylulose-5-phosphate reductoisomerase (EC 1.1.1.267). Genes: dxr (CG716_02545, A0A255DS03)
  2-C-methyl-D-erythritol 4-phosphate + NADP(+) = 1-deoxy-D-xylulose 5-phosphate + NADPH + H(+) [RHEA:13717]
Step 2 of 6: 2-C-methyl-D-erythritol 4-phosphate cytidylyltransferase (EC 2.7.7.60). Genes: ispD (CG716_12250, A0A255DK51)
  2-C-methyl-D-erythritol 4-phosphate + CTP + H(+) = 4-CDP-2-C-methyl-D-erythritol + diphosphate [RHEA:13429]
Step 3 of 6: 4-(cytidine 5'-diphospho)-2-C-methyl-D-erythritol kinase (EC 2.7.1.148). Genes: ispE (CG716_12875, A0A255DIH6)
  4-CDP-2-C-methyl-D-erythritol + ATP = 4-CDP-2-C-methyl-D-erythritol 2-phosphate + ADP + H(+) [RHEA:18437]
Step 4 of 6: 2-C-methyl-D-erythritol 2,4-cyclodiphosphate synthase (EC 4.6.1.12). Genes: ispF (CG716_12255, A0A255DQZ2)
  4-CDP-2-C-methyl-D-erythritol 2-phosphate = 2-C-methyl-D-erythritol 2,4-cyclic diphosphate + CMP [RHEA:23864]
Step 5 of 6: (E)-4-hydroxy-3-methylbut-2-enyl-diphosphate synthase (flavodoxin) (EC 1.17.7.3). Genes: ispG (CG716_02535, A0A255DS33)
  (2E)-4-hydroxy-3-methylbut-2-enyl diphosphate + oxidized [flavodoxin] + H2O + 2 H(+) = 2-C-methyl-D-erythritol 2,4-cyclic diphosphate + reduced [flavodoxin] [RHEA:43604]
Step 6 of 6: 4-hydroxy-3-methylbut-2-enyl diphosphate reductase (EC 1.17.7.4). Genes: ispH (CG716_09155, A0A255DTZ9)
  isopentenyl diphosphate + 2 oxidized [2Fe-2S]-[ferredoxin] + H2O = (2E)-4-hydroxy-3-methylbut-2-enyl diphosphate + 2 reduced [2Fe-2S]-[ferredoxin] + 2 H(+) [RHEA:24488]
  dimethylallyl diphosphate + 2 oxidized [2Fe-2S]-[ferredoxin] + H2O = (2E)-4-hydroxy-3-methylbut-2-enyl diphosphate + 2 reduced [2Fe-2S]-[ferredoxin] + 2 H(+) [RHEA:24825]
